Pathway: Arginine biosynthesis - Baekduia soli
KEGG pathway bsol00220
Organism: Baekduia soli (Prokaryotes > Bacteria > Actinomycetota > Baekduia)
Derived from the reference map by orthology, which does not show that the pathway is active here.
Class: Metabolism > Amino acid metabolism

## Ornithine biosynthesis, glutamate => ornithine (module M00028, complete in this genome)
(1) L-Glutamate => N-Acetyl-L-glutamate. Acetyl-CoA + L-Glutamate <=> CoA + N-Acetyl-L-glutamate (R00259, EC 2.3.1.1). Catalysed by glutamate N-acetyltransferase / amino-acid N-acetyltransferase: argJ (FSW04_15440).
(2) N-Acetyl-L-glutamate => N-Acetyl-L-glutamate 5-phosphate. ATP + N-Acetyl-L-glutamate <=> ADP + N-Acetyl-L-glutamate 5-phosphate (R02649, EC 2.7.2.8). Catalysed by acetylglutamate kinase: argB (FSW04_15445).
(3) N-Acetyl-L-glutamate 5-phosphate => N-Acetyl-L-glutamate 5-semialdehyde. N-Acetyl-L-glutamate 5-semialdehyde + Orthophosphate + NADP+ <=> N-Acetyl-L-glutamate 5-phosphate + NADPH + H+ (R03443, EC 1.2.1.38). Catalysed by N-acetyl-gamma-glutamyl-phosphate reductase: FSW04_15435.
(4) N-Acetyl-L-glutamate 5-semialdehyde => N-Acetylornithine. N-Acetylornithine + 2-Oxoglutarate <=> N-Acetyl-L-glutamate 5-semialdehyde + L-Glutamate (R02283, EC 2.6.1.11). Catalysed by acetylornithine/N-succinyldiaminopimelate aminotransferase: FSW04_15450.
(5) N-Acetylornithine => L-Ornithine. N-Acetylornithine + H2O <=> Acetate + L-Ornithine (R00669, EC 3.5.1.16). Catalysed by acetylornithine deacetylase: FSW04_17415. Alternatively: N-Acetylornithine + L-Glutamate <=> L-Ornithine + N-Acetyl-L-glutamate (R02282, EC 2.3.1.35). Catalysed by glutamate N-acetyltransferase / amino-acid N-acetyltransferase: argJ.

## Arginine biosynthesis, glutamate => acetylcitrulline => arginine (module M00845, partly present)
(1) L-Glutamate => N-Acetyl-L-glutamate. Reaction R00259 (argJ), as in step 1 of module M00028.
(2) N-Acetyl-L-glutamate => N-Acetyl-L-glutamate 5-phosphate. Reaction R02649 (argB), as in step 2 of module M00028.
(3) N-Acetyl-L-glutamate 5-phosphate => N-Acetyl-L-glutamate 5-semialdehyde. Reaction R03443 (FSW04_15435), as in step 3 of module M00028.
(4) N-Acetyl-L-glutamate 5-semialdehyde => N-Acetylornithine. Reaction R02283 (FSW04_15450), as in step 4 of module M00028.
(5) N-Acetylornithine + Carbamoyl phosphate => N-Acetyl-L-citrulline. Reaction R07245. No gene is listed for this step.
(6) N-Acetyl-L-citrulline => L-Citrulline. N-Acetyl-L-citrulline + H2O <=> Acetate + L-Citrulline (R09107, EC 3.5.1.16). Catalysed by acetylornithine deacetylase: FSW04_17415.
(7) L-Citrulline + L-Aspartate => N-(L-Arginino)succinate. ATP + L-Citrulline + L-Aspartate <=> AMP + Diphosphate + N-(L-Arginino)succinate (R01954, EC 6.3.4.5). Catalysed by argininosuccinate synthase: FSW04_15455.
(8) N-(L-Arginino)succinate => L-Arginine + Fumarate. N-(L-Arginino)succinate <=> Fumarate + L-Arginine (R01086, EC 4.3.2.1). Catalysed by argininosuccinate lyase: argH (FSW04_17370).

## Ornithine-ammonia cycle (module M00978, partly present)
(1) Ammonia => L-Glutamine. ATP + L-Glutamate + Ammonia <=> ADP + Orthophosphate + L-Glutamine (R00253, EC 6.3.1.2). Catalysed by glutamine synthetase: FSW04_01355, FSW04_01410, FSW04_11005, FSW04_11065, FSW04_23125.
(2) L-Glutamine => Carbamoyl phosphate. 2 ATP + L-Glutamine + HCO3- + H2O <=> 2 ADP + Orthophosphate + L-Glutamate + Carbamoyl phosphate (R00575, EC 6.3.5.5). Catalysed by carbamoyl-phosphate synthase large subunit: FSW04_04370; carbamoyl-phosphate synthase small subunit: carA (FSW04_15935).
(3) Carbamoyl phosphate => L-Citrulline. Reaction R01398. No gene is listed for this step.
(4) L-Citrulline => N-(L-Arginino)succinate. Reaction R01954 (FSW04_15455), as in step 7 of module M00845.
(5) N-(L-Arginino)succinate => L-Arginine. Reaction R01086 (argH), as in step 8 of module M00845.
(6) L-Arginine => CO2 + Ammonia. Reaction R13308. No gene is listed for this step.

## Further reactions
L-Arginine => L-Ornithine + Urea. L-Arginine + H2O <=> L-Ornithine + Urea (R00551, EC 3.5.3.1). Catalysed by arginase: FSW04_08905, FSW04_23300.
Ammonia <=> Carbamoyl phosphate. ATP + Ammonia + HCO3- <=> ADP + Carbamoyl phosphate + H2O (R00150, EC 2.7.2.2). Catalysed by carbamate kinase: arcC (FSW04_12600).
L-Arginine <=> L-Citrulline. L-Arginine + H2O <=> L-Citrulline + Ammonia (R00552, EC 3.5.3.6). Catalysed by arginine deiminase: FSW04_12595.
L-Glutamine => Ammonia. L-Glutamine + H2O <=> L-Glutamate + Ammonia (R00256, EC 3.5.1.2, 6.3.5.5). Catalysed by carbamoyl-phosphate synthase large subunit: FSW04_04370; carbamoyl-phosphate synthase small subunit: carA; phosphoribosylformylglycinamidine synthase subunit PurQ / glutaminase: purQ (FSW04_04970).
Urea => Ammonia + HCO3-. Urea + 2 H2O <=> HCO3- + 2 Ammonia (R13420, EC 3.5.1.5). Catalysed by urease subunit alpha: FSW04_07305, FSW04_11145; urease subunit beta: FSW04_07300; urease subunit gamma: FSW04_07295; urease subunit gamma/beta: ureA (FSW04_11140).

## Compounds on the reference map, across all species
CO2; Ammonia; L-Glutamate; 2-Oxoglutarate; L-Aspartate; L-Arginine; L-Glutamine; L-Ornithine; Urea; Fumarate; Carbamoyl phosphate; HCO3-; L-Citrulline; N-Acetylornithine; N-Acetyl-L-glutamate; Urea-1-carboxylate; N-Acetyl-L-glutamate 5-semialdehyde; N-(L-Arginino)succinate; N-Acetyl-L-glutamate 5-phosphate; N-Acetyl-L-citrulline; LysW-L-glutamate; LysW-L-glutamyl 5-phosphate; LysW-L-glutamate 5-semialdehyde; LysW-L-ornithine

## Modules complete in this genome
Ornithine biosynthesis, glutamate => ornithine (M00028)

## Related pathways
Citrate cycle (TCA cycle); Pyrimidine metabolism; Alanine, aspartate and glutamate metabolism; Arginine and proline metabolism; D-Amino acid metabolism; Nitrogen metabolism
